Pathway: Ribosome biogenesis in eukaryotes - Populus nigra (Lombardy poplar) (part 4 of 5)
KEGG pathway pnz03008
Organism: Populus nigra (Lombardy poplar) (Eukaryotes > Plants > Eudicots > Willow family)
Projected from a reference pathway through KEGG orthologs, so not all of it need apply to this organism.

Genes:
  133687363: 28S ribosomal RNA [K01982]
  133687364: 28S ribosomal RNA [K01982]
  133687365: 28S ribosomal RNA [K01982]
  133687366: 28S ribosomal RNA [K01982]
  133687367: 28S ribosomal RNA [K01982]
  133687368: 28S ribosomal RNA [K01982]
  133687370: 28S ribosomal RNA [K01982]
  133687371: 28S ribosomal RNA [K01982]
  133687372: 28S ribosomal RNA [K01982]
  133687373: 28S ribosomal RNA [K01982]
  133687374: 28S ribosomal RNA [K01982]
  133687376: 28S ribosomal RNA [K01982]
  133687377: 28S ribosomal RNA [K01982]
  133687378: 28S ribosomal RNA [K01982]
  133687379: 28S ribosomal RNA [K01982]
  133687380: 28S ribosomal RNA [K01982]
  133687382: 28S ribosomal RNA [K01982]
  133687383: 28S ribosomal RNA [K01982]
  133687384: 28S ribosomal RNA [K01982]
  133687385: 28S ribosomal RNA [K01982]
  133687386: 28S ribosomal RNA [K01982]
  133687387: 28S ribosomal RNA [K01982]
  133687388: 28S ribosomal RNA [K01982]
  133687389: 28S ribosomal RNA [K01982]
  133687390: 28S ribosomal RNA [K01982]
  133687392: 28S ribosomal RNA [K01982]
  133687394: 28S ribosomal RNA [K01982]
  133687395: 28S ribosomal RNA [K01982]
  133687396: 28S ribosomal RNA [K01982]
  133687397: 28S ribosomal RNA [K01982]
  133687398: 28S ribosomal RNA [K01982]
  133687399: 28S ribosomal RNA [K01982]
  133687400: 28S ribosomal RNA [K01982]
  133687401: 28S ribosomal RNA [K01982]
  133687402: 28S ribosomal RNA [K01982]
  133687403: 28S ribosomal RNA [K01982]
  133687405: 28S ribosomal RNA [K01982]
  133687406: 28S ribosomal RNA [K01982]
  133687408: 28S ribosomal RNA [K01982]
  133687409: 28S ribosomal RNA [K01982]
  133687410: 28S ribosomal RNA [K01982]
  133687411: 28S ribosomal RNA [K01982]
  133687412: 28S ribosomal RNA [K01982]
  133687413: 28S ribosomal RNA [K01982]
  133687414: 28S ribosomal RNA [K01982]
  133687415: 28S ribosomal RNA [K01982]
  133687417: 28S ribosomal RNA [K01982]
  133687419: 28S ribosomal RNA [K01982]
  133687420: 28S ribosomal RNA [K01982]
  133687421: 28S ribosomal RNA [K01982]
  133687422: 28S ribosomal RNA [K01982]
  133687423: 28S ribosomal RNA [K01982]
  133687424: 28S ribosomal RNA [K01982]
  133687425: 28S ribosomal RNA [K01982]
  133687426: 28S ribosomal RNA [K01982]
  133687427: 28S ribosomal RNA [K01982]
  133687429: 28S ribosomal RNA [K01982]
  133687430: 28S ribosomal RNA [K01982]
  133687431: 28S ribosomal RNA [K01982]
  133687432: 28S ribosomal RNA [K01982]
  133687433: 28S ribosomal RNA [K01982]
  133687434: 28S ribosomal RNA [K01982]
  133687435: 28S ribosomal RNA [K01982]
  133687436: 28S ribosomal RNA [K01982]
  133687437: 28S ribosomal RNA [K01982]
  133687438: 28S ribosomal RNA [K01982]
  133687440: 28S ribosomal RNA [K01982]
  133687441: 28S ribosomal RNA [K01982]
  133687442: 28S ribosomal RNA [K01982]
  133687443: 28S ribosomal RNA [K01982]
  133687444: 28S ribosomal RNA [K01982]
  133687445: 28S ribosomal RNA [K01982]
  133687446: 28S ribosomal RNA [K01982]
  133687447: 28S ribosomal RNA [K01982]
  133687448: 28S ribosomal RNA [K01982]
  133687449: 28S ribosomal RNA [K01982]
  133687451: 28S ribosomal RNA [K01982]
  133687452: 28S ribosomal RNA [K01982]
  133687453: 28S ribosomal RNA [K01982]
  133687454: 28S ribosomal RNA [K01982]
  133687455: 28S ribosomal RNA [K01982]
  133687457: 28S ribosomal RNA [K01982]
  133687458: 28S ribosomal RNA [K01982]
  133687459: 28S ribosomal RNA [K01982]
  133687460: 28S ribosomal RNA [K01982]
  133687461: 28S ribosomal RNA [K01982]
  133687463: 28S ribosomal RNA [K01982]
  133687465: 28S ribosomal RNA [K01982]
  133687466: 28S ribosomal RNA [K01982]
  133687467: 28S ribosomal RNA [K01982]
  133687468: 28S ribosomal RNA [K01982]
  133687469: 28S ribosomal RNA [K01982]
  133687470: 28S ribosomal RNA [K01982]
  133687471: 28S ribosomal RNA [K01982]
  133687472: 28S ribosomal RNA [K01982]
  133687473: 28S ribosomal RNA [K01982]
  133687476: 28S ribosomal RNA [K01982]
  133687477: 28S ribosomal RNA [K01982]
  133687478: 28S ribosomal RNA [K01982]
  133687479: 28S ribosomal RNA [K01982]
  133687480: 28S ribosomal RNA [K01982]
  133687481: 28S ribosomal RNA [K01982]
  133687482: 28S ribosomal RNA [K01982]
  133687483: 28S ribosomal RNA [K01982]
  133687484: 28S ribosomal RNA [K01982]
  133687485: 28S ribosomal RNA [K01982]
  133687487: 28S ribosomal RNA [K01982]
  133687488: 28S ribosomal RNA [K01982]
  133687489: 28S ribosomal RNA [K01982]
  133687490: 28S ribosomal RNA [K01982]
  133687492: 28S ribosomal RNA [K01982]
  133687493: 28S ribosomal RNA [K01982]
  133687494: 28S ribosomal RNA [K01982]
  133687495: 28S ribosomal RNA [K01982]
  133687496: 28S ribosomal RNA [K01982]
  133687497: 28S ribosomal RNA [K01982]
  133687499: 28S ribosomal RNA [K01982]
  133687500: 28S ribosomal RNA [K01982]
  133687501: 28S ribosomal RNA [K01982]
  133687502: 28S ribosomal RNA [K01982]
  133687503: 28S ribosomal RNA [K01982]
  133687504: 28S ribosomal RNA [K01982]
  133687505: 28S ribosomal RNA [K01982]
  133687506: 28S ribosomal RNA [K01982]
  133687508: 28S ribosomal RNA [K01982]
  133687509: 28S ribosomal RNA [K01982]
  133687511: 28S ribosomal RNA [K01982]
  133687512: 28S ribosomal RNA [K01982]
  133687513: 28S ribosomal RNA [K01982]
  133687514: 28S ribosomal RNA [K01982]
  133687515: 28S ribosomal RNA [K01982]
  133687516: 28S ribosomal RNA [K01982]
  133687517: 28S ribosomal RNA [K01982]
  133687518: 28S ribosomal RNA [K01982]
  133687519: 28S ribosomal RNA [K01982]
  133687520: 28S ribosomal RNA [K01982]
  133687522: 28S ribosomal RNA [K01982]
  133687523: 28S ribosomal RNA [K01982]
  133687524: 28S ribosomal RNA [K01982]
  133687525: 28S ribosomal RNA [K01982]
  133687526: 28S ribosomal RNA [K01982]
  133687527: 28S ribosomal RNA [K01982]
  133687528: 28S ribosomal RNA [K01982]
  133687529: 28S ribosomal RNA [K01982]
  133687530: 28S ribosomal RNA [K01982]
  133687531: 28S ribosomal RNA [K01982]
  133687534: 28S ribosomal RNA [K01982]
  133687535: 28S ribosomal RNA [K01982]
  133687536: 28S ribosomal RNA [K01982]
  133687537: 28S ribosomal RNA [K01982]
  133687538: 28S ribosomal RNA [K01982]
  133687539: 28S ribosomal RNA [K01982]
  133687540: 28S ribosomal RNA [K01982]
  133687541: 28S ribosomal RNA [K01982]
  133687542: 28S ribosomal RNA [K01982]
  133687543: 28S ribosomal RNA [K01982]
  133687545: 28S ribosomal RNA [K01982]
  133687546: 28S ribosomal RNA [K01982]
  133687547: 28S ribosomal RNA [K01982]
  133687548: 28S ribosomal RNA [K01982]
  133687549: 28S ribosomal RNA [K01982]
  133687550: 28S ribosomal RNA [K01982]
  133687551: 28S ribosomal RNA [K01982]
  133687552: 28S ribosomal RNA [K01982]
  133687553: 28S ribosomal RNA [K01982]
  133687554: 28S ribosomal RNA [K01982]
  133687556: 28S ribosomal RNA [K01982]
  133687557: 28S ribosomal RNA [K01982]
  133687558: 28S ribosomal RNA [K01982]
  133687559: 28S ribosomal RNA [K01982]
  133687560: 28S ribosomal RNA [K01982]
  133687561: 28S ribosomal RNA [K01982]
  133687562: 28S ribosomal RNA [K01982]
  133687563: 28S ribosomal RNA [K01982]
  133687565: 28S ribosomal RNA [K01982]
  133687566: 28S ribosomal RNA [K01982]
  133687568: 28S ribosomal RNA [K01982]
  133687569: 28S ribosomal RNA [K01982]
  133687570: 28S ribosomal RNA [K01982]
  133687571: 28S ribosomal RNA [K01982]
  133687572: 28S ribosomal RNA [K01982]
  133687574: 28S ribosomal RNA [K01982]
  133687575: 28S ribosomal RNA [K01982]
  133687576: 28S ribosomal RNA [K01982]
  133687577: 28S ribosomal RNA [K01982]
  133687578: 28S ribosomal RNA [K01982]
  133687581: 28S ribosomal RNA [K01982]
  133687582: 28S ribosomal RNA [K01982]
  133687583: 28S ribosomal RNA [K01982]
  133687584: 28S ribosomal RNA [K01982]
  133687585: 28S ribosomal RNA [K01982]
  133687586: 28S ribosomal RNA [K01982]
  133687587: 28S ribosomal RNA [K01982]
  133687588: 28S ribosomal RNA [K01982]
  133687589: 28S ribosomal RNA [K01982]
  133687590: 28S ribosomal RNA [K01982]
  133687593: 28S ribosomal RNA [K01982]
  133687594: 28S ribosomal RNA [K01982]
  133687595: 28S ribosomal RNA [K01982]
  133687596: 28S ribosomal RNA [K01982]
  133687597: 28S ribosomal RNA [K01982]
  133687598: 28S ribosomal RNA [K01982]
  133687599: 28S ribosomal RNA [K01982]
  133687600: 28S ribosomal RNA [K01982]
  133687601: 28S ribosomal RNA [K01982]
  133687602: 28S ribosomal RNA [K01982]
  133687604: 28S ribosomal RNA [K01982]
  133687605: 28S ribosomal RNA [K01982]
  133687606: 28S ribosomal RNA [K01982]
  133687607: 28S ribosomal RNA [K01982]
  133687608: 28S ribosomal RNA [K01982]
  133687609: 28S ribosomal RNA [K01982]
  133687610: 28S ribosomal RNA [K01982]
  133687611: 28S ribosomal RNA [K01982]
  133687612: 28S ribosomal RNA [K01982]
  133687613: 28S ribosomal RNA [K01982]
  133687615: 28S ribosomal RNA [K01982]
  133687616: 28S ribosomal RNA [K01982]
  133687617: 28S ribosomal RNA [K01982]
  133687618: 28S ribosomal RNA [K01982]
  133687619: 28S ribosomal RNA [K01982]
  133687620: 28S ribosomal RNA [K01982]
  133687621: 28S ribosomal RNA [K01982]
  133687622: 28S ribosomal RNA [K01982]
  133687623: 28S ribosomal RNA [K01982]
  133687624: 28S ribosomal RNA [K01982]
  133687626: 28S ribosomal RNA [K01982]
  133687628: 28S ribosomal RNA [K01982]
  133687629: 28S ribosomal RNA [K01982]
  133687630: 28S ribosomal RNA [K01982]
  133687631: 28S ribosomal RNA [K01982]
  133687632: 28S ribosomal RNA [K01982]
  133687633: 28S ribosomal RNA [K01982]
  133687634: 28S ribosomal RNA [K01982]
  133687635: 28S ribosomal RNA [K01982]
  133687636: 28S ribosomal RNA [K01982]
  133687638: 28S ribosomal RNA [K01982]
  133687639: 28S ribosomal RNA [K01982]
  133687640: 28S ribosomal RNA [K01982]
  133687641: 28S ribosomal RNA [K01982]
  133687642: 28S ribosomal RNA [K01982]
  133687644: 28S ribosomal RNA [K01982]
  133687645: 28S ribosomal RNA [K01982]
  133687646: 28S ribosomal RNA [K01982]
  133687647: 28S ribosomal RNA [K01982]
  133687648: 28S ribosomal RNA [K01982]
  133687650: 28S ribosomal RNA [K01982]
  133687651: 28S ribosomal RNA [K01982]
  133687652: 28S ribosomal RNA [K01982]
  133687653: 28S ribosomal RNA [K01982]
  133687654: 28S ribosomal RNA [K01982]
  133687655: 28S ribosomal RNA [K01982]
  133687656: 28S ribosomal RNA [K01982]
  133687657: 28S ribosomal RNA [K01982]
  133687658: 28S ribosomal RNA [K01982]
  133687660: 28S ribosomal RNA [K01982]
  133687662: 28S ribosomal RNA [K01982]
  133687663: 28S ribosomal RNA [K01982]
  133687664: 28S ribosomal RNA [K01982]
  133687665: 28S ribosomal RNA [K01982]
  133687666: 28S ribosomal RNA [K01982]
  133687667: 28S ribosomal RNA [K01982]
  133687668: 28S ribosomal RNA [K01982]
  133687669: 28S ribosomal RNA [K01982]
  133687670: 28S ribosomal RNA [K01982]
  133687671: 28S ribosomal RNA [K01982]
  133687673: 28S ribosomal RNA [K01982]
  133687676: 28S ribosomal RNA [K01982]
  133687677: 28S ribosomal RNA [K01982]
  133687680: 28S ribosomal RNA [K01982]
  133687681: 28S ribosomal RNA [K01982]
  133687682: 28S ribosomal RNA [K01982]
  133687683: 28S ribosomal RNA [K01982]
  133687686: 28S ribosomal RNA [K01982]
  133687687: 28S ribosomal RNA [K01982]
  133687689: 28S ribosomal RNA [K01982]
  133687692: 28S ribosomal RNA [K01982]
  133687693: 28S ribosomal RNA [K01982]
  133687695: 28S ribosomal RNA [K01982]
  133687700: 28S ribosomal RNA [K01982]
  133683205: 5.8S ribosomal RNA [K01986]
  133683206: 5.8S ribosomal RNA [K01986]
  133683207: 5.8S ribosomal RNA [K01986]
  133683208: 5.8S ribosomal RNA [K01986]
  133683209: 5.8S ribosomal RNA [K01986]
  133683211: 5.8S ribosomal RNA [K01986]
  133683212: 5.8S ribosomal RNA [K01986]
  133683213: 5.8S ribosomal RNA [K01986]
  133683214: 5.8S ribosomal RNA [K01986]
  133683215: 5.8S ribosomal RNA [K01986]
  133683216: 5.8S ribosomal RNA [K01986]
  133683217: 5.8S ribosomal RNA [K01986]
  133683218: 5.8S ribosomal RNA [K01986]
  133683219: 5.8S ribosomal RNA [K01986]
  133683220: 5.8S ribosomal RNA [K01986]
  133683221: 5.8S ribosomal RNA [K01986]
  133683222: 5.8S ribosomal RNA [K01986]
  133683223: 5.8S ribosomal RNA [K01986]
  133683224: 5.8S ribosomal RNA [K01986]
  133683225: 5.8S ribosomal RNA [K01986]
  133683227: 5.8S ribosomal RNA [K01986]
  133683228: 5.8S ribosomal RNA [K01986]
  133683229: 5.8S ribosomal RNA [K01986]
  133683230: 5.8S ribosomal RNA [K01986]
  133683231: 5.8S ribosomal RNA [K01986]
  133683232: 5.8S ribosomal RNA [K01986]
  133683233: 5.8S ribosomal RNA [K01986]
  133683234: 5.8S ribosomal RNA [K01986]
  133683235: 5.8S ribosomal RNA [K01986]
  133683236: 5.8S ribosomal RNA [K01986]
  133683237: 5.8S ribosomal RNA [K01986]
  133683238: 5.8S ribosomal RNA [K01986]
  133683239: 5.8S ribosomal RNA [K01986]
  133683240: 5.8S ribosomal RNA [K01986]
  133683241: 5.8S ribosomal RNA [K01986]
  133683243: 5.8S ribosomal RNA [K01986]
  133683244: 5.8S ribosomal RNA [K01986]
  133683245: 5.8S ribosomal RNA [K01986]
  133683246: 5.8S ribosomal RNA [K01986]
  133683247: 5.8S ribosomal RNA [K01986]
  133683248: 5.8S ribosomal RNA [K01986]
  133683249: 5.8S ribosomal RNA [K01986]
  133683250: 5.8S ribosomal RNA [K01986]
  133683251: 5.8S ribosomal RNA [K01986]
  133683252: 5.8S ribosomal RNA [K01986]
  133683253: 5.8S ribosomal RNA [K01986]
  133683254: 5.8S ribosomal RNA [K01986]
  133683255: 5.8S ribosomal RNA [K01986]
  133683256: 5.8S ribosomal RNA [K01986]
  133683257: 5.8S ribosomal RNA [K01986]
  133683258: 5.8S ribosomal RNA [K01986]
  133683259: 5.8S ribosomal RNA [K01986]
  133683260: 5.8S ribosomal RNA [K01986]
  133683261: 5.8S ribosomal RNA [K01986]
  133683262: 5.8S ribosomal RNA [K01986]
  133683263: 5.8S ribosomal RNA [K01986]
  133683264: 5.8S ribosomal RNA [K01986]
  133683265: 5.8S ribosomal RNA [K01986]
  133683266: 5.8S ribosomal RNA [K01986]
  133683267: 5.8S ribosomal RNA [K01986]
  133683268: 5.8S ribosomal RNA [K01986]
  133683269: 5.8S ribosomal RNA [K01986]
  133683270: 5.8S ribosomal RNA [K01986]
  133683271: 5.8S ribosomal RNA [K01986]
  133683272: 5.8S ribosomal RNA [K01986]
  133683273: 5.8S ribosomal RNA [K01986]
  133683274: 5.8S ribosomal RNA [K01986]
  133683275: 5.8S ribosomal RNA [K01986]
  133683276: 5.8S ribosomal RNA [K01986]
  133683277: 5.8S ribosomal RNA [K01986]
  133683278: 5.8S ribosomal RNA [K01986]
  133683279: 5.8S ribosomal RNA [K01986]
  133683280: 5.8S ribosomal RNA [K01986]
  133683281: 5.8S ribosomal RNA [K01986]
  133683282: 5.8S ribosomal RNA [K01986]
  133683284: 5.8S ribosomal RNA [K01986]
  133683285: 5.8S ribosomal RNA [K01986]
  133683286: 5.8S ribosomal RNA [K01986]
  133683287: 5.8S ribosomal RNA [K01986]
  133683288: 5.8S ribosomal RNA [K01986]
  133683289: 5.8S ribosomal RNA [K01986]
  133683290: 5.8S ribosomal RNA [K01986]
  133683291: 5.8S ribosomal RNA [K01986]
  133683292: 5.8S ribosomal RNA [K01986]
  133683293: 5.8S ribosomal RNA [K01986]
  133683294: 5.8S ribosomal RNA [K01986]
  133683295: 5.8S ribosomal RNA [K01986]
  133683296: 5.8S ribosomal RNA [K01986]
  133683297: 5.8S ribosomal RNA [K01986]
  133683298: 5.8S ribosomal RNA [K01986]
  133683300: 5.8S ribosomal RNA [K01986]
  133683301: 5.8S ribosomal RNA [K01986]
  133683302: 5.8S ribosomal RNA [K01986]
  133683303: 5.8S ribosomal RNA [K01986]
  133683304: 5.8S ribosomal RNA [K01986]
  133683305: 5.8S ribosomal RNA [K01986]
  133683306: 5.8S ribosomal RNA [K01986]
  133683307: 5.8S ribosomal RNA [K01986]
  133683308: 5.8S ribosomal RNA [K01986]
  133683309: 5.8S ribosomal RNA [K01986]
  133683310: 5.8S ribosomal RNA [K01986]
  133683311: 5.8S ribosomal RNA [K01986]
  133683312: 5.8S ribosomal RNA [K01986]
  133683313: 5.8S ribosomal RNA [K01986]
  133683314: 5.8S ribosomal RNA [K01986]
  133683316: 5.8S ribosomal RNA [K01986]
  133683317: 5.8S ribosomal RNA [K01986]
  133683318: 5.8S ribosomal RNA [K01986]
  133683319: 5.8S ribosomal RNA [K01986]
  133683320: 5.8S ribosomal RNA [K01986]
  133683321: 5.8S ribosomal RNA [K01986]
  133683322: 5.8S ribosomal RNA [K01986]
  133683323: 5.8S ribosomal RNA [K01986]
  133683324: 5.8S ribosomal RNA [K01986]
  133683325: 5.8S ribosomal RNA [K01986]
  133683326: 5.8S ribosomal RNA [K01986]
  133683327: 5.8S ribosomal RNA [K01986]
  133683328: 5.8S ribosomal RNA [K01986]
  133683329: 5.8S ribosomal RNA [K01986]
  133683330: 5.8S ribosomal RNA [K01986]
  133683333: 5.8S ribosomal RNA [K01986]
  133683334: 5.8S ribosomal RNA [K01986]
  133683335: 5.8S ribosomal RNA [K01986]
  133683336: 5.8S ribosomal RNA [K01986]
  133683337: 5.8S ribosomal RNA [K01986]
  133683338: 5.8S ribosomal RNA [K01986]
  133683339: 5.8S ribosomal RNA [K01986]
  133683340: 5.8S ribosomal RNA [K01986]
  133683341: 5.8S ribosomal RNA [K01986]
  133683342: 5.8S ribosomal RNA [K01986]
  133683343: 5.8S ribosomal RNA [K01986]
  133683344: 5.8S ribosomal RNA [K01986]
  133683345: 5.8S ribosomal RNA [K01986]
  133683346: 5.8S ribosomal RNA [K01986]
  133683347: 5.8S ribosomal RNA [K01986]
  133683349: 5.8S ribosomal RNA [K01986]
  133683350: 5.8S ribosomal RNA [K01986]
  133683351: 5.8S ribosomal RNA [K01986]
  133683352: 5.8S ribosomal RNA [K01986]
  133683353: 5.8S ribosomal RNA [K01986]
  133683354: 5.8S ribosomal RNA [K01986]
  133683355: 5.8S ribosomal RNA [K01986]
  133683356: 5.8S ribosomal RNA [K01986]
  133683357: 5.8S ribosomal RNA [K01986]
  133683358: 5.8S ribosomal RNA [K01986]
  133683359: 5.8S ribosomal RNA [K01986]
  133683360: 5.8S ribosomal RNA [K01986]
  133683361: 5.8S ribosomal RNA [K01986]
  133683362: 5.8S ribosomal RNA [K01986]
  133683363: 5.8S ribosomal RNA [K01986]
  133683365: 5.8S ribosomal RNA [K01986]
  133683366: 5.8S ribosomal RNA [K01986]
  133683367: 5.8S ribosomal RNA [K01986]
  133683368: 5.8S ribosomal RNA [K01986]
  133683369: 5.8S ribosomal RNA [K01986]
  133683370: 5.8S ribosomal RNA [K01986]
  133683371: 5.8S ribosomal RNA [K01986]
  133683372: 5.8S ribosomal RNA [K01986]
  133683373: 5.8S ribosomal RNA [K01986]
  133683374: 5.8S ribosomal RNA [K01986]
  133683375: 5.8S ribosomal RNA [K01986]
  133683376: 5.8S ribosomal RNA [K01986]
  133683377: 5.8S ribosomal RNA [K01986]
  133683378: 5.8S ribosomal RNA [K01986]
  133683379: 5.8S ribosomal RNA [K01986]
  133683381: 5.8S ribosomal RNA [K01986]
  133683382: 5.8S ribosomal RNA [K01986]
  133683383: 5.8S ribosomal RNA [K01986]
  133683384: 5.8S ribosomal RNA [K01986]
  133683385: 5.8S ribosomal RNA [K01986]
  133683386: 5.8S ribosomal RNA [K01986]
  133683387: 5.8S ribosomal RNA [K01986]
  133683388: 5.8S ribosomal RNA [K01986]
  133683389: 5.8S ribosomal RNA [K01986]
  133683390: 5.8S ribosomal RNA [K01986]
  133683391: 5.8S ribosomal RNA [K01986]
  133683392: 5.8S ribosomal RNA [K01986]
  133683393: 5.8S ribosomal RNA [K01986]
  133683394: 5.8S ribosomal RNA [K01986]
  133683395: 5.8S ribosomal RNA [K01986]
  133683397: 5.8S ribosomal RNA [K01986]
  133683398: 5.8S ribosomal RNA [K01986]
  133683399: 5.8S ribosomal RNA [K01986]
  133683400: 5.8S ribosomal RNA [K01986]
  133683401: 5.8S ribosomal RNA [K01986]
  133683402: 5.8S ribosomal RNA [K01986]
  133683403: 5.8S ribosomal RNA [K01986]
  133683404: 5.8S ribosomal RNA [K01986]
  133683405: 5.8S ribosomal RNA [K01986]
  133683406: 5.8S ribosomal RNA [K01986]
  133683407: 5.8S ribosomal RNA [K01986]
  133683408: 5.8S ribosomal RNA [K01986]
  133683409: 5.8S ribosomal RNA [K01986]
  133683410: 5.8S ribosomal RNA [K01986]
  133683411: 5.8S ribosomal RNA [K01986]
  133683413: 5.8S ribosomal RNA [K01986]
  133683414: 5.8S ribosomal RNA [K01986]
  133683415: 5.8S ribosomal RNA [K01986]
  133683416: 5.8S ribosomal RNA [K01986]
  133683417: 5.8S ribosomal RNA [K01986]
  133683418: 5.8S ribosomal RNA [K01986]
  133683419: 5.8S ribosomal RNA [K01986]
  133683420: 5.8S ribosomal RNA [K01986]
  133683421: 5.8S ribosomal RNA [K01986]
  133683422: 5.8S ribosomal RNA [K01986]
  133683423: 5.8S ribosomal RNA [K01986]
  133683424: 5.8S ribosomal RNA [K01986]
  133683425: 5.8S ribosomal RNA [K01986]
  133683426: 5.8S ribosomal RNA [K01986]
  133683427: 5.8S ribosomal RNA [K01986]
  133683428: 5.8S ribosomal RNA [K01986]
  133683429: 5.8S ribosomal RNA [K01986]
  133683430: 5.8S ribosomal RNA [K01986]
  133683431: 5.8S ribosomal RNA [K01986]
  133683432: 5.8S ribosomal RNA [K01986]
  133683434: 5.8S ribosomal RNA [K01986]
  133683435: 5.8S ribosomal RNA [K01986]
  133683436: 5.8S ribosomal RNA [K01986]
  133683437: 5.8S ribosomal RNA [K01986]
  133683438: 5.8S ribosomal RNA [K01986]
  133683439: 5.8S ribosomal RNA [K01986]
  133683440: 5.8S ribosomal RNA [K01986]
  133683441: 5.8S ribosomal RNA [K01986]
  133683442: 5.8S ribosomal RNA [K01986]
  133683443: 5.8S ribosomal RNA [K01986]
  133683444: 5.8S ribosomal RNA [K01986]
  133683445: 5.8S ribosomal RNA [K01986]
  133683446: 5.8S ribosomal RNA [K01986]
  133683447: 5.8S ribosomal RNA [K01986]
  133683448: 5.8S ribosomal RNA [K01986]
  133683450: 5.8S ribosomal RNA [K01986]
  133683451: 5.8S ribosomal RNA [K01986]
  133683452: 5.8S ribosomal RNA [K01986]
  133683453: 5.8S ribosomal RNA [K01986]
  133683454: 5.8S ribosomal RNA [K01986]
  133683455: 5.8S ribosomal RNA [K01986]
  133683456: 5.8S ribosomal RNA [K01986]
  133683457: 5.8S ribosomal RNA [K01986]
  133683458: 5.8S ribosomal RNA [K01986]
  133683459: 5.8S ribosomal RNA [K01986]
  133683460: 5.8S ribosomal RNA [K01986]
  133683461: 5.8S ribosomal RNA [K01986]
  133683462: 5.8S ribosomal RNA [K01986]
  133683463: 5.8S ribosomal RNA [K01986]
  133683464: 5.8S ribosomal RNA [K01986]
  133683466: 5.8S ribosomal RNA [K01986]
  133683467: 5.8S ribosomal RNA [K01986]
  133683468: 5.8S ribosomal RNA [K01986]
  133683469: 5.8S ribosomal RNA [K01986]
  133683470: 5.8S ribosomal RNA [K01986]
  133683471: 5.8S ribosomal RNA [K01986]
  133683472: 5.8S ribosomal RNA [K01986]
  133683473: 5.8S ribosomal RNA [K01986]
  133683474: 5.8S ribosomal RNA [K01986]
  133683475: 5.8S ribosomal RNA [K01986]
  133683476: 5.8S ribosomal RNA [K01986]
  133683477: 5.8S ribosomal RNA [K01986]
  133683478: 5.8S ribosomal RNA [K01986]
  133683479: 5.8S ribosomal RNA [K01986]
  133683480: 5.8S ribosomal RNA [K01986]
  133683482: 5.8S ribosomal RNA [K01986]
  133683483: 5.8S ribosomal RNA [K01986]
  133683484: 5.8S ribosomal RNA [K01986]
  133683485: 5.8S ribosomal RNA [K01986]
  133683486: 5.8S ribosomal RNA [K01986]
  133683487: 5.8S ribosomal RNA [K01986]
  133683488: 5.8S ribosomal RNA [K01986]
  133683489: 5.8S ribosomal RNA [K01986]
  133683490: 5.8S ribosomal RNA [K01986]
  133683491: 5.8S ribosomal RNA [K01986]
  133683493: 5.8S ribosomal RNA [K01986]
  133683494: 5.8S ribosomal RNA [K01986]
  133683495: 5.8S ribosomal RNA [K01986]
  133683496: 5.8S ribosomal RNA [K01986]
  133683497: 5.8S ribosomal RNA [K01986]
  133683499: 5.8S ribosomal RNA [K01986]
  133683500: 5.8S ribosomal RNA [K01986]
  133683501: 5.8S ribosomal RNA [K01986]
  133683502: 5.8S ribosomal RNA [K01986]
  133683503: 5.8S ribosomal RNA [K01986]
  133683504: 5.8S ribosomal RNA [K01986]
  133683505: 5.8S ribosomal RNA [K01986]
  133683506: 5.8S ribosomal RNA [K01986]
  133683507: 5.8S ribosomal RNA [K01986]
  133683508: 5.8S ribosomal RNA [K01986]
  133683509: 5.8S ribosomal RNA [K01986]
  133683510: 5.8S ribosomal RNA [K01986]
  133683511: 5.8S ribosomal RNA [K01986]
  133683512: 5.8S ribosomal RNA [K01986]
  133683513: 5.8S ribosomal RNA [K01986]
  133683515: 5.8S ribosomal RNA [K01986]
  133683516: 5.8S ribosomal RNA [K01986]
  133683517: 5.8S ribosomal RNA [K01986]
  133683518: 5.8S ribosomal RNA [K01986]
  133683519: 5.8S ribosomal RNA [K01986]
  133683520: 5.8S ribosomal RNA [K01986]
  133683521: 5.8S ribosomal RNA [K01986]
  133683522: 5.8S ribosomal RNA [K01986]
  133683523: 5.8S ribosomal RNA [K01986]
  133683524: 5.8S ribosomal RNA [K01986]
  133683525: 5.8S ribosomal RNA [K01986]
  133683526: 5.8S ribosomal RNA [K01986]
  133683527: 5.8S ribosomal RNA [K01986]
  133683528: 5.8S ribosomal RNA [K01986]
  133683529: 5.8S ribosomal RNA [K01986]
  133683531: 5.8S ribosomal RNA [K01986]
  133683532: 5.8S ribosomal RNA [K01986]
  133683533: 5.8S ribosomal RNA [K01986]
  133683534: 5.8S ribosomal RNA [K01986]
  133683535: 5.8S ribosomal RNA [K01986]
  133683536: 5.8S ribosomal RNA [K01986]
  133683537: 5.8S ribosomal RNA [K01986]
  133683538: 5.8S ribosomal RNA [K01986]
  133683539: 5.8S ribosomal RNA [K01986]
  133683540: 5.8S ribosomal RNA [K01986]
  133683541: 5.8S ribosomal RNA [K01986]
  133683542: 5.8S ribosomal RNA [K01986]
  133683543: 5.8S ribosomal RNA [K01986]
  133683544: 5.8S ribosomal RNA [K01986]
  133683545: 5.8S ribosomal RNA [K01986]
  133683547: 5.8S ribosomal RNA [K01986]
  133683548: 5.8S ribosomal RNA [K01986]
  133683549: 5.8S ribosomal RNA [K01986]
  133683550: 5.8S ribosomal RNA [K01986]
  133683551: 5.8S ribosomal RNA [K01986]
  133683552: 5.8S ribosomal RNA [K01986]
  133683553: 5.8S ribosomal RNA [K01986]
  133683554: 5.8S ribosomal RNA [K01986]
  133683555: 5.8S ribosomal RNA [K01986]
  133683556: 5.8S ribosomal RNA [K01986]
  133683557: 5.8S ribosomal RNA [K01986]
  133683558: 5.8S ribosomal RNA [K01986]
  133683559: 5.8S ribosomal RNA [K01986]
  133683560: 5.8S ribosomal RNA [K01986]
  133683561: 5.8S ribosomal RNA [K01986]
  133683563: 5.8S ribosomal RNA [K01986]
  133683564: 5.8S ribosomal RNA [K01986]
  133683565: 5.8S ribosomal RNA [K01986]
  133683566: 5.8S ribosomal RNA [K01986]
  133683567: 5.8S ribosomal RNA [K01986]
  133683568: 5.8S ribosomal RNA [K01986]
  133683569: 5.8S ribosomal RNA [K01986]
  133683570: 5.8S ribosomal RNA [K01986]
  133683571: 5.8S ribosomal RNA [K01986]
  133683572: 5.8S ribosomal RNA [K01986]
  133683573: 5.8S ribosomal RNA [K01986]
  133683574: 5.8S ribosomal RNA [K01986]
  133683575: 5.8S ribosomal RNA [K01986]
  133683576: 5.8S ribosomal RNA [K01986]
  133683577: 5.8S ribosomal RNA [K01986]
  133683579: 5.8S ribosomal RNA [K01986]
  133683580: 5.8S ribosomal RNA [K01986]
  133683581: 5.8S ribosomal RNA [K01986]
  133683582: 5.8S ribosomal RNA [K01986]
  133683583: 5.8S ribosomal RNA [K01986]
  133683584: 5.8S ribosomal RNA [K01986]
  133683585: 5.8S ribosomal RNA [K01986]
  133683586: 5.8S ribosomal RNA [K01986]
  133683587: 5.8S ribosomal RNA [K01986]
  133683588: 5.8S ribosomal RNA [K01986]
  133683589: 5.8S ribosomal RNA [K01986]
  133683590: 5.8S ribosomal RNA [K01986]
  133683591: 5.8S ribosomal RNA [K01986]
  133683592: 5.8S ribosomal RNA [K01986]
  133683593: 5.8S ribosomal RNA [K01986]
  133683594: 5.8S ribosomal RNA [K01986]
  133683595: 5.8S ribosomal RNA [K01986]
  133683596: 5.8S ribosomal RNA [K01986]
  133683597: 5.8S ribosomal RNA [K01986]
  133683598: 5.8S ribosomal RNA [K01986]
  133683599: 5.8S ribosomal RNA [K01986]
  133683600: 5.8S ribosomal RNA [K01986]
  133683601: 5.8S ribosomal RNA [K01986]
  133683602: 5.8S ribosomal RNA [K01986]
  133683603: 5.8S ribosomal RNA [K01986]
  133683605: 5.8S ribosomal RNA [K01986]
  133683606: 5.8S ribosomal RNA [K01986]
  133683607: 5.8S ribosomal RNA [K01986]
  133683608: 5.8S ribosomal RNA [K01986]
  133683609: 5.8S ribosomal RNA [K01986]
  133683610: 5.8S ribosomal RNA [K01986]
  133683611: 5.8S ribosomal RNA [K01986]
  133683612: 5.8S ribosomal RNA [K01986]
  133683613: 5.8S ribosomal RNA [K01986]
  133683614: 5.8S ribosomal RNA [K01986]
  133683615: 5.8S ribosomal RNA [K01986]
  133683616: 5.8S ribosomal RNA [K01986]
  133683617: 5.8S ribosomal RNA [K01986]
  133683618: 5.8S ribosomal RNA [K01986]
  133683619: 5.8S ribosomal RNA [K01986]
  133683621: 5.8S ribosomal RNA [K01986]
  133683622: 5.8S ribosomal RNA [K01986]
  133683623: 5.8S ribosomal RNA [K01986]
  133683624: 5.8S ribosomal RNA [K01986]
  133683625: 5.8S ribosomal RNA [K01986]
  133683626: 5.8S ribosomal RNA [K01986]
  133683627: 5.8S ribosomal RNA [K01986]
  133683628: 5.8S ribosomal RNA [K01986]
  133683629: 5.8S ribosomal RNA [K01986]
  133683630: 5.8S ribosomal RNA [K01986]
  133683632: 5.8S ribosomal RNA [K01986]
  133683633: 5.8S ribosomal RNA [K01986]
  133683634: 5.8S ribosomal RNA [K01986]
  133683635: 5.8S ribosomal RNA [K01986]
  133683636: 5.8S ribosomal RNA [K01986]
  133683637: 5.8S ribosomal RNA [K01986]
  133683638: 5.8S ribosomal RNA [K01986]
  133683639: 5.8S ribosomal RNA [K01986]
  133683640: 5.8S ribosomal RNA [K01986]
  133683641: 5.8S ribosomal RNA [K01986]
  133683642: 5.8S ribosomal RNA [K01986]
  133683643: 5.8S ribosomal RNA [K01986]
  133683644: 5.8S ribosomal RNA [K01986]
  133683645: 5.8S ribosomal RNA [K01986]
  133683646: 5.8S ribosomal RNA [K01986]
  133683647: 5.8S ribosomal RNA [K01986]
  133683648: 5.8S ribosomal RNA [K01986]
  133683649: 5.8S ribosomal RNA [K01986]
  133683650: 5.8S ribosomal RNA [K01986]
  133683651: 5.8S ribosomal RNA [K01986]
  133683653: 5.8S ribosomal RNA [K01986]
  133683654: 5.8S ribosomal RNA [K01986]
  133683655: 5.8S ribosomal RNA [K01986]
  133683656: 5.8S ribosomal RNA [K01986]
  133683657: 5.8S ribosomal RNA [K01986]
  133683658: 5.8S ribosomal RNA [K01986]
  133683659: 5.8S ribosomal RNA [K01986]
  133683660: 5.8S ribosomal RNA [K01986]
  133683661: 5.8S ribosomal RNA [K01986]
  133683662: 5.8S ribosomal RNA [K01986]
  133683663: 5.8S ribosomal RNA [K01986]
  133683664: 5.8S ribosomal RNA [K01986]
  133683665: 5.8S ribosomal RNA [K01986]
  133683666: 5.8S ribosomal RNA [K01986]
  133683667: 5.8S ribosomal RNA [K01986]
  133683669: 5.8S ribosomal RNA [K01986]
  133683670: 5.8S ribosomal RNA [K01986]
  133683671: 5.8S ribosomal RNA [K01986]
  133683672: 5.8S ribosomal RNA [K01986]
  133683673: 5.8S ribosomal RNA [K01986]
  133683674: 5.8S ribosomal RNA [K01986]
  133683675: 5.8S ribosomal RNA [K01986]
  133683676: 5.8S ribosomal RNA [K01986]
  133683677: 5.8S ribosomal RNA [K01986]
  133683678: 5.8S ribosomal RNA [K01986]
  133683679: 5.8S ribosomal RNA [K01986]
  133683680: 5.8S ribosomal RNA [K01986]
  133683681: 5.8S ribosomal RNA [K01986]
  133683682: 5.8S ribosomal RNA [K01986]
  133683683: 5.8S ribosomal RNA [K01986]
  133683685: 5.8S ribosomal RNA [K01986]
  133683686: 5.8S ribosomal RNA [K01986]
  133683687: 5.8S ribosomal RNA [K01986]
  133683688: 5.8S ribosomal RNA [K01986]
  133683689: 5.8S ribosomal RNA [K01986]
  133683690: 5.8S ribosomal RNA [K01986]
  133683691: 5.8S ribosomal RNA [K01986]
  133683692: 5.8S ribosomal RNA [K01986]
  133683693: 5.8S ribosomal RNA [K01986]
  133683694: 5.8S ribosomal RNA [K01986]
  133683695: 5.8S ribosomal RNA [K01986]
  133683696: 5.8S ribosomal RNA [K01986]
  133683697: 5.8S ribosomal RNA [K01986]
  133683698: 5.8S ribosomal RNA [K01986]
  133683699: 5.8S ribosomal RNA [K01986]
  133683701: 5.8S ribosomal RNA [K01986]
  133683702: 5.8S ribosomal RNA [K01986]
  133683703: 5.8S ribosomal RNA [K01986]
  133683704: 5.8S ribosomal RNA [K01986]
  133683705: 5.8S ribosomal RNA [K01986]
  133683706: 5.8S ribosomal RNA [K01986]
  133683707: 5.8S ribosomal RNA [K01986]
  133683708: 5.8S ribosomal RNA [K01986]
  133683709: 5.8S ribosomal RNA [K01986]
  133683710: 5.8S ribosomal RNA [K01986]
  133683711: 5.8S ribosomal RNA [K01986]
  133683712: 5.8S ribosomal RNA [K01986]
  133683713: 5.8S ribosomal RNA [K01986]
  133683714: 5.8S ribosomal RNA [K01986]
  133683715: 5.8S ribosomal RNA [K01986]
  133683717: 5.8S ribosomal RNA [K01986]
  133683718: 5.8S ribosomal RNA [K01986]
  133683719: 5.8S ribosomal RNA [K01986]
  133683720: 5.8S ribosomal RNA [K01986]
  133683721: 5.8S ribosomal RNA [K01986]
  133683722: 5.8S ribosomal RNA [K01986]
  133683723: 5.8S ribosomal RNA [K01986]
  133683724: 5.8S ribosomal RNA [K01986]
  133683725: 5.8S ribosomal RNA [K01986]
  133683726: 5.8S ribosomal RNA [K01986]
  133683727: 5.8S ribosomal RNA [K01986]
  133683728: 5.8S ribosomal RNA [K01986]
  133683729: 5.8S ribosomal RNA [K01986]
  133683730: 5.8S ribosomal RNA [K01986]
  133683731: 5.8S ribosomal RNA [K01986]
  133683732: 5.8S ribosomal RNA [K01986]
  133683733: 5.8S ribosomal RNA [K01986]
  133683734: 5.8S ribosomal RNA [K01986]
  133683735: 5.8S ribosomal RNA [K01986]
  133683736: 5.8S ribosomal RNA [K01986]
  133683737: 5.8S ribosomal RNA [K01986]
  133683738: 5.8S ribosomal RNA [K01986]
  133683739: 5.8S ribosomal RNA [K01986]
  133683740: 5.8S ribosomal RNA [K01986]
  133683741: 5.8S ribosomal RNA [K01986]
  133683743: 5.8S ribosomal RNA [K01986]
  133683744: 5.8S ribosomal RNA [K01986]
  133683745: 5.8S ribosomal RNA [K01986]
  133683746: 5.8S ribosomal RNA [K01986]
  133683747: 5.8S ribosomal RNA [K01986]
  133683748: 5.8S ribosomal RNA [K01986]
  133683749: 5.8S ribosomal RNA [K01986]
  133683750: 5.8S ribosomal RNA [K01986]
  133683751: 5.8S ribosomal RNA [K01986]
  133683752: 5.8S ribosomal RNA [K01986]
  133683753: 5.8S ribosomal RNA [K01986]
  133683754: 5.8S ribosomal RNA [K01986]
  133683755: 5.8S ribosomal RNA [K01986]
  133683756: 5.8S ribosomal RNA [K01986]
  133683757: 5.8S ribosomal RNA [K01986]
  133683759: 5.8S ribosomal RNA [K01986]
  133683760: 5.8S ribosomal RNA [K01986]
  133683761: 5.8S ribosomal RNA [K01986]
  133683762: 5.8S ribosomal RNA [K01986]
  133683763: 5.8S ribosomal RNA [K01986]
  133683764: 5.8S ribosomal RNA [K01986]
  133683765: 5.8S ribosomal RNA [K01986]
  133683766: 5.8S ribosomal RNA [K01986]
  133683767: 5.8S ribosomal RNA [K01986]
  133683768: 5.8S ribosomal RNA [K01986]
  133683769: 5.8S ribosomal RNA [K01986]
  133683770: 5.8S ribosomal RNA [K01986]
  133683771: 5.8S ribosomal RNA [K01986]
  133683772: 5.8S ribosomal RNA [K01986]
  133683773: 5.8S ribosomal RNA [K01986]
  133683775: 5.8S ribosomal RNA [K01986]
  133683776: 5.8S ribosomal RNA [K01986]
  133683777: 5.8S ribosomal RNA [K01986]
  133683778: 5.8S ribosomal RNA [K01986]
  133683779: 5.8S ribosomal RNA [K01986]
  133683780: 5.8S ribosomal RNA [K01986]
  133683781: 5.8S ribosomal RNA [K01986]
  133683782: 5.8S ribosomal RNA [K01986]
  133683783: 5.8S ribosomal RNA [K01986]
  133683784: 5.8S ribosomal RNA [K01986]
  133683785: 5.8S ribosomal RNA [K01986]
  133683786: 5.8S ribosomal RNA [K01986]
  133683787: 5.8S ribosomal RNA [K01986]
  133683788: 5.8S ribosomal RNA [K01986]
  133683789: 5.8S ribosomal RNA [K01986]
  133683791: 5.8S ribosomal RNA [K01986]
  133683792: 5.8S ribosomal RNA [K01986]
  133683793: 5.8S ribosomal RNA [K01986]
  133683794: 5.8S ribosomal RNA [K01986]
  133683795: 5.8S ribosomal RNA [K01986]
  133683796: 5.8S ribosomal RNA [K01986]
  133683797: 5.8S ribosomal RNA [K01986]
  133683798: 5.8S ribosomal RNA [K01986]
  133683799: 5.8S ribosomal RNA [K01986]
  133683800: 5.8S ribosomal RNA [K01986]
  133683801: 5.8S ribosomal RNA [K01986]
  133683802: 5.8S ribosomal RNA [K01986]
  133683803: 5.8S ribosomal RNA [K01986]
  133683804: 5.8S ribosomal RNA [K01986]
  133683805: 5.8S ribosomal RNA [K01986]
  133683807: 5.8S ribosomal RNA [K01986]
  133683808: 5.8S ribosomal RNA [K01986]
  133683809: 5.8S ribosomal RNA [K01986]
  133683810: 5.8S ribosomal RNA [K01986]
  133683811: 5.8S ribosomal RNA [K01986]
  133683813: 5.8S ribosomal RNA [K01986]
  133683814: 5.8S ribosomal RNA [K01986]
  133683815: 5.8S ribosomal RNA [K01986]
  133683816: 5.8S ribosomal RNA [K01986]
  133683817: 5.8S ribosomal RNA [K01986]
  133683818: 5.8S ribosomal RNA [K01986]
  133683819: 5.8S ribosomal RNA [K01986]
  133683820: 5.8S ribosomal RNA [K01986]
  133683821: 5.8S ribosomal RNA [K01986]
  133683822: 5.8S ribosomal RNA [K01986]
  133683824: 5.8S ribosomal RNA [K01986]
  133683825: 5.8S ribosomal RNA [K01986]
  133683826: 5.8S ribosomal RNA [K01986]
  133683827: 5.8S ribosomal RNA [K01986]
  133683828: 5.8S ribosomal RNA [K01986]
  133683829: 5.8S ribosomal RNA [K01986]
  133683830: 5.8S ribosomal RNA [K01986]
  133683831: 5.8S ribosomal RNA [K01986]
  133683832: 5.8S ribosomal RNA [K01986]
  133683833: 5.8S ribosomal RNA [K01986]
  133683834: 5.8S ribosomal RNA [K01986]
  133683835: 5.8S ribosomal RNA [K01986]
  133683836: 5.8S ribosomal RNA [K01986]
  133683837: 5.8S ribosomal RNA [K01986]
  133683838: 5.8S ribosomal RNA [K01986]
  133683840: 5.8S ribosomal RNA [K01986]
  133683841: 5.8S ribosomal RNA [K01986]
  133683842: 5.8S ribosomal RNA [K01986]
  133683843: 5.8S ribosomal RNA [K01986]
  133683844: 5.8S ribosomal RNA [K01986]
  133683845: 5.8S ribosomal RNA [K01986]
  133683846: 5.8S ribosomal RNA [K01986]
  133683847: 5.8S ribosomal RNA [K01986]
  133683848: 5.8S ribosomal RNA [K01986]
  133683849: 5.8S ribosomal RNA [K01986]
  133683850: 5.8S ribosomal RNA [K01986]
  133683851: 5.8S ribosomal RNA [K01986]
  133683852: 5.8S ribosomal RNA [K01986]
  133683853: 5.8S ribosomal RNA [K01986]
  133683854: 5.8S ribosomal RNA [K01986]
  133683856: 5.8S ribosomal RNA [K01986]
  133683857: 5.8S ribosomal RNA [K01986]
  133683858: 5.8S ribosomal RNA [K01986]
  133683859: 5.8S ribosomal RNA [K01986]
  133683860: 5.8S ribosomal RNA [K01986]
  133683861: 5.8S ribosomal RNA [K01986]
  133683862: 5.8S ribosomal RNA [K01986]
  133683863: 5.8S ribosomal RNA [K01986]
  133683864: 5.8S ribosomal RNA [K01986]
  133683865: 5.8S ribosomal RNA [K01986]
  133683866: 5.8S ribosomal RNA [K01986]
  133683867: 5.8S ribosomal RNA [K01986]
  133683868: 5.8S ribosomal RNA [K01986]
  133683869: 5.8S ribosomal RNA [K01986]
  133683870: 5.8S ribosomal RNA [K01986]
  133683871: 5.8S ribosomal RNA [K01986]
  133683872: 5.8S ribosomal RNA [K01986]
  133683873: 5.8S ribosomal RNA [K01986]
  133683874: 5.8S ribosomal RNA [K01986]
  133683875: 5.8S ribosomal RNA [K01986]
  133683876: 5.8S ribosomal RNA [K01986]
  133683877: 5.8S ribosomal RNA [K01986]
  133683878: 5.8S ribosomal RNA [K01986]
  133683879: 5.8S ribosomal RNA [K01986]
  133683880: 5.8S ribosomal RNA [K01986]
  133683882: 5.8S ribosomal RNA [K01986]
  133683883: 5.8S ribosomal RNA [K01986]
  133683884: 5.8S ribosomal RNA [K01986]
  133683885: 5.8S ribosomal RNA [K01986]
  133683886: 5.8S ribosomal RNA [K01986]
  133683887: 5.8S ribosomal RNA [K01986]
  133683888: 5.8S ribosomal RNA [K01986]
  133683889: 5.8S ribosomal RNA [K01986]
  133683890: 5.8S ribosomal RNA [K01986]
  133683891: 5.8S ribosomal RNA [K01986]
  133683893: 5.8S ribosomal RNA [K01986]
  133683894: 5.8S ribosomal RNA [K01986]
  133683895: 5.8S ribosomal RNA [K01986]
  133683896: 5.8S ribosomal RNA [K01986]
  133683897: 5.8S ribosomal RNA [K01986]
  133683898: 5.8S ribosomal RNA [K01986]
  133683899: 5.8S ribosomal RNA [K01986]
  133683900: 5.8S ribosomal RNA [K01986]
  133683901: 5.8S ribosomal RNA [K01986]
  133683902: 5.8S ribosomal RNA [K01986]
  133683904: 5.8S ribosomal RNA [K01986]
  133683905: 5.8S ribosomal RNA [K01986]
  133683906: 5.8S ribosomal RNA [K01986]
  133683907: 5.8S ribosomal RNA [K01986]
  133683908: 5.8S ribosomal RNA [K01986]
